Synthesis of dolichyl-phosphate

Organism: Xenopus tropicalis
Source: Reactome R-XTR-446199; GO: dolichyl monophosphate biosynthetic process (GO:0043048)

Inferred computationally, by protein orthology, from the curated human pathway; names of forms and residue numbers follow that pathway's proteins.

PMID: 21384228

Parent pathway: Synthesis of substrates in N-glycan biosythesis

Steps, following the curated links (steps without a link are placed after those that make their inputs):

1. DHRSX oxidizes polyprenol to polyprenal
Reaction: pPNOL [cytoplasmic side of endoplasmic reticulum membrane] + NAD [cytosol] => H+ [cytosol] + pNAL [cytoplasmic side of endoplasmic reticulum membrane] + NADH [cytosol]
Catalyst: DHRSX [endoplasmic reticulum membrane], polyprenol dehydrogenase (NAD+) activity
Where:
  pPNOL = ditrans,polycis-polyprenol
  pNAL = di-trans,poly-cis-polyprenal
PMID: 38821050
Followed by: step 2

2. SRD5A3 reduces polyprenal to dolichal
Reaction: pNAL [cytoplasmic side of endoplasmic reticulum membrane] + H+ [cytosol] + NADPH [cytosol] => DCHAL [cytoplasmic side of endoplasmic reticulum membrane] + NADP+ [cytosol]
Catalyst: SRD5A3 [endoplasmic reticulum membrane], polyprenal reductase activity (EC 1.3.1.94)
Where:
  DCHAL = di-trans,poly-cis-dolichal
PMID: 38821050, 22240719, 20700148, 20637498
Followed by: step 3

3. DHRSX reduces dolichal to dolichol
Reaction: DCHAL [cytoplasmic side of endoplasmic reticulum membrane] + H+ [cytosol] + NADPH [cytosol] => DCHOL [cytoplasmic side of endoplasmic reticulum membrane] + NADP+ [cytosol]
Catalyst: DHRSX [endoplasmic reticulum membrane], alcohol dehydrogenase (NADP+) activity (EC 1.1.1.2)
Where:
  DCHOL = dolichol
PMID: 38821050
Followed by: step 4

4. DOLK phosphorylates DCHOL to DOLP
Reaction: DCHOL [cytoplasmic side of endoplasmic reticulum membrane] + CTP [cytosol] => DOLP [cytoplasmic side of endoplasmic reticulum membrane] + CDP [cytosol] + H+ [cytosol]
Catalyst: DOLK [endoplasmic reticulum membrane], dolichol kinase activity (EC 2.7.1.108)
Where:
  DOLP = dolichyl phosphate(2-)
PMID: 12213788, 17273964
Leads on, in another pathway, to: Addition of N-acetyl-D-glucosamine to Dolichyl phosphate (in Biosynthesis of the N-glycan precursor (dolichol lipid-linked oligosaccharide, LLO) and transfer to a nascent protein)

5. MVD decarboxylates MVA5PP to IPPP
Reaction: MVA5PP + ATP => ADP + IPPP + Pi
Location: cytosol
Catalyst: MVD dimer, diphosphomevalonate decarboxylase activity (EC 4.1.1.33)
Where:
  MVA5PP = (R)-5-diphosphonatomevalonate(4-)
  IPPP = isopentenyl diphosphate(3-)
  MVD dimer = complex of 2 MVD
PMID: 8626466
Followed by: step 6
Leads on, in another pathway, to: GGPS1 hexamer transfers IPPP to GPP (in Lanosterol biosynthesis); isopentenyl diphosphate => dimethylallyl diphosphate (in Lanosterol biosynthesis); GGPS1 hexamer transfers IPPP to DMAPP (in Lanosterol biosynthesis)

6. DHDDS:NUS1 elongates E,E-FPP with (n)IPPP to form pPPP
Reaction: E,E-FPP [cytosol] + 20 IPPP [cytosol] => 20 PPi [cytosol] + pPPP [cytoplasmic side of endoplasmic reticulum membrane]
Catalyst: DHDDS:NUS1 [endoplasmic reticulum membrane], transferase activity, transferring alkyl or aryl (other than methyl) groups (EC 2.5, 2.5.1)
Where:
  E,E-FPP = 2-trans,6-trans-farnesyl diphosphate(3-)
  pPPP = ditrans,polycis-polyprenyl diphosphate(3-)
  DHDDS:NUS1 = complex of Ghost homologue of NUS1, DHDDS
PMID: 14652022, 21572394, 21295283, 7374371

7. DOLPP1 dephosphorylates DOLDP to DOLP
Reaction: H2O [cytosol] + DOLDP [cytoplasmic side of endoplasmic reticulum membrane] => DOLP [cytoplasmic side of endoplasmic reticulum membrane] + H+ [cytosol] + Pi [cytosol]
Catalyst: DOLPP1 [endoplasmic reticulum membrane], dolichyldiphosphatase activity (EC 3.6.1.43)
Where:
  DOLDP = dolichyl diphosphate(3-)
PMID: 6243292
Leads on, in another pathway, to: Addition of N-acetyl-D-glucosamine to Dolichyl phosphate (in Biosynthesis of the N-glycan precursor (dolichol lipid-linked oligosaccharide, LLO) and transfer to a nascent protein)

Genes (6): dhdds, dhrsx, dolk, dolpp1, mvd, srd5a3